Organism: Rattus norvegicus (translated from human by orthology)
Evidence: text mining, prediction, high-throughput screens or automatic expansion of pathway diagrams; not curated as such by hand

Text-mined or predicted regulation:
1. Transcription factors without a cited paper, each regulates transcription of [this gene product]: A0A8I5ZMQ8, Egr1, Esr1, Fos, Mitf, Tfap2c, Tp53 [PAZAR, DoRothEA confidence D]; A0A8I6GBK7, Esr2, Mbd2, Zc3h8, Zfp1007l1, Zfp273l-ps1 [ReMap, DoRothEA confidence D]; Zfp263 [HOCOMOCO, PAZAR, DoRothEA confidence C]

Target: Elfn2
Identifier: D3ZH36